Shigellosis - Erwinia billingiae
KEGG pathway ebi05131
Organism: Erwinia billingiae (Prokaryotes > Bacteria > Enterobacteria > Erwinia)
The steps and any description are KEGG's general ones. This genome's genes are matched to them by orthology.
Class: Human Diseases > Infectious disease: bacterial

Shigellosis, or bacillary dysentery, is an intestinal infection caused by Shigella, a genus of enterobacteria. Shigella are potential food-borne pathogens that are capable of colonizing the intestinal epithelium by exploiting epithelial-cell functions and circumventing the host innate immune response. During basolateral entry into the host-cell cytoplasm, Shigella deliver a subset of effectors into the host cells through the type III secretion system. The effectors induce membrane ruffling through the stimulation of the Rac1-WAVE-Arp2/3 pathway, enabling bacterial entry into the epithelial cells. During multiplication within the cells, Shigella secrete another subset of effectors. VirG induces actin polymerization at one pole of the bacteria, allowing the bacteria to spread intracellularly and to infect adjacent cells. OspF, OspG and IpaH(9.8) downregulate the production of proinflammatory cytokines such as IL-8, helping bacteria circumvent the innate immune response.

Genes
* fliC (EbC_26380): Flagellin [K02406]
* EbC_11310: Fimbrial major subunit [K07345]
* lpfA (EbC_18190): Putative major fimbrial subunit [K07345]
* EbC_21730: Fimbrial protein [K07345]
